# Epithelial cell signaling in Helicobacter pylori infection - Aliarcobacter butzleri RM4018
KEGG pathway abu05120
Organism: Aliarcobacter butzleri RM4018 (Prokaryotes > Bacteria > Campylobacterota > Aliarcobacter)
Derived from the reference map by orthology, which does not show that the pathway is active here.
Class: Human Diseases > Infectious disease: bacterial

## Interactions and regulation (reference wiring, genes placed by orthology)
* Ammonia is linked to the complex of ureC + ureAB (relation type not given).

## Genes
* ureC (Abu_0807): urease, alpha subunit [K01428; EC 3.5.1.5]
* Abu_1983: U32 family peptidase [K08303; EC 3.4.-.-]
* ureAB (Abu_0806): fusion of urease beta and gamma subunits [K14048; EC 3.5.1.5]
